Clusters of the STRING functional association network
Organism: Leptospira interrogans serovar Lai str. 56601

Mostly uncharacterized, incl. Cobalt ion binding, and MacB-like periplasmic core domain: LA_0271, LA_0272, lolE, LA_0274, miaB, LA_0389, LA_0390, LA_0392, LA_0393, LA_1933, LA_1934, LA_1935
Mixed, incl. MacB-like periplasmic core domain, and Methylthiotransferase: LA_0271, LA_0272, lolE, LA_0274, miaB, LA_0389, LA_0390
Mixed, incl. FtsX-like permease family, and MacB, ATP-binding domain: LA_1282, LA_1283, lolE-2, salX, LA_1286, salX-3, LA_2983, LA_2984, LA_3712, salX-4, LA_4227
Membrane component of ABC transporter, predicted, and MacB, ATP-binding domain: salX-3, LA_2983, LA_2984, LA_3712, salX-4, LA_4227
Mixed, incl. MacB-like periplasmic core domain, and rRNA (guanine-N2-)-methyltransferase activity: LA_1282, LA_1283, lolE-2, salX, LA_1286
Mixed, incl. Amide transport, and MetI-like superfamily: dppB, dppC, LA_1172, LA_1174, dppD, LA_3083, LA_3084, LA_3523, LA_3693, LA_4226a, LA_4228, LA_4229, dppD-2, dppD-3, LA_4232, LA_4233, LA_4235
Amide transport, and MetI-like superfamily: dppB, dppC, dppD, LA_3523, LA_3693, LA_4228, LA_4229, dppD-2, dppD-3, LA_4232, LA_4233
Amide transport, and MetI-like superfamily: dppB, dppC, LA_3523, LA_3693, dppD-3
MetI-like superfamily, and Regulation of transport: LA_4228, LA_4229, dppD-2, LA_4232, LA_4233
Mostly uncharacterized, incl. Alpha/beta hydrolase fold-1, and Sulfatase, N-terminal: LA_0022, LA_0093, LA_0094, LA_0399, LA_0431, LA_0432, LA_0433, LA_0455, LA_0509, LA_0726, LA_0990, LA_1133, LA_1209, LA_1276, LA_1280, erg3, LA_2088, LA_2343, LA_2526, LA_2544, LA_2584, LA_2857, LA_3100, LA_3118, LA_3119, LA_3120, LA_3121, caiB, LA_3146, LA_3147, LA_3156, LA_3201, LA_3273, LA_3334, LA_3336, LA_3337, LA_3603, LA_3606, maoC-2, LA_3623, LA_3624, LA_3788, LA_3897, LA_3950, LA_3952, LA_3978, LA_4051, LA_4053, LA_4055, LA_4089, LA_4236, LA_4237a, LA_4237, LA_4245, LA_4246, LA_4247, LB_070
Mixed, incl. Alpha/beta hydrolase fold-1, and Oxidoreductase activity, acting on paired donors, with incorporation or reduction of molecular oxygen: LA_0022, LA_0093, LA_0094, LA_0399, LA_0431, LA_0432, LA_0433, LA_0455, LA_0509, LA_0990, LA_1133, LA_1209, erg3, LA_2088, LA_2343, LA_2526, LA_2544, LA_2584, LA_2857, LA_3100, caiB, LA_3146, LA_3147, LA_3156, LA_3201, LA_3334, LA_3336, LA_3337, LA_3788, LA_3897, LA_3950, LA_3952, LA_3978, LA_4053, LA_4055, LA_4089, LA_4245, LA_4246, LA_4247, LB_070
Mostly uncharacterized, incl. Six-bladed beta-propeller, TolB-like, and Kelch: LA_0022, LA_0399, LA_0431, LA_0432, LA_0433, LA_0509, LA_0990, LA_1133, LA_1209, LA_2088, LA_2343, LA_2857, LA_3201, LA_3334, LA_3336, LA_3337, LA_3978
Mostly uncharacterized, incl. AAA domain, and Integrin alpha chain: LA_0022, LA_0399, LA_0509, LA_0990, LA_1133, LA_1209, LA_2088, LA_2343, LA_2857, LA_3201, LA_3978
Mixed, incl. AAA domain, and SET domain: LA_0509, LA_0990, LA_1133, LA_2088, LA_3201, LA_3978
Mixed, incl. Alpha/beta hydrolase fold-1, and Monooxygenase: LA_0093, LA_0094, LA_0455, erg3, LA_2526, LA_2544, LA_2584, LA_3100, caiB, LA_3146, LA_3147, LA_3156, LA_3788, LA_3897, LA_4053, LA_4055, LA_4245, LA_4246, LA_4247
Mixed, incl. Alpha/beta hydrolase fold-1, and Monooxygenase: erg3, LA_2544, LA_2584, LA_3100, LA_3146, LA_3147, LA_3156, LA_3788, LA_3897, LA_4245, LA_4246, LA_4247
Alpha/beta hydrolase fold-1: LA_2544, LA_3100, LA_3146, LA_3147, LA_3788, LA_3897
Mixed, incl. Monooxygenase, and Cell adhesion: erg3, LA_2584, LA_3156, LA_4245, LA_4246, LA_4247
Mixed, incl. Peptidyl-tRNA hydrolase, and Diphosphotransferase activity: LA_3492, LA_3818, hflB, pth-2, prsA, glmU
Mixed, incl. Sulfatase-modifying factor enzyme, and Sulfatase, N-terminal: LA_0726, LA_1276, LA_3118, LA_3119, LA_3120, LA_3121, LA_3273, LA_3603, LA_3606, maoC-2, LA_3623, LA_3624, LA_4051
Sulfatase, N-terminal, and Sulfatase-modifying factor enzyme: LA_0726, LA_1276, LA_3273, LA_3603, LA_3606, maoC-2, LA_4051
Mixed, incl. Hydrolase activity, hydrolyzing O-glycosyl compounds, and Chloride channel, core: LA_1759, LA_3659, LA_3661, LA_3985, eriC-2, LA_4212, nlpD-10, LA_4214, LA_4215, LB_089, LB_090, LB_305
Mixed, incl. Chloride channel, core, and CAAX-box protein processing: eriC-2, LA_4212, nlpD-10, LA_4214, LA_4215
Mixed, incl. Glucose inhibited division protein A, and Peptidyl-proline modification: LA_3659, LA_3661, LB_089, LB_090, LB_305
Flagellar assembly: fliG, fliE, flgC, FlgB, LA_0498, motA, LA_1827, flgG, fliG-2, fliN, fliM, motB, fliS, flgL, LA_2418, fliH, fliG-3, fliF, fliI, LA_2593, flhA, flhB, fliR, fliQ, fliP, LA_2612, LA_2613, LA_2663, flgI, LA_2665, LA_2666, flgG-2, flgE, LA_2849, LA_2850, fliD, LA_3489, fliL, fliL-2, MotB, motA-2, LA_4183, LA_4196, LA_4308, FlgK
Bacterial-type flagellum, and Cell projection organization: fliG, fliE, flgC, FlgB, LA_1827, flgG, fliG-2, fliN, fliM, fliS, fliH, fliG-3, fliF, fliI, LA_2593, flhA, flhB, fliR, fliQ, fliP, LA_2612, LA_2613, LA_2663, flgI, LA_2665, LA_2666, flgG-2, flgE, LA_2849, LA_2850, fliD, LA_3489, fliL, fliL-2, LA_4196, LA_4308, FlgK
Flagellar assembly: fliG, fliE, flgC, FlgB, flgG, fliG-2, fliN, fliM, fliS, fliH, fliG-3, fliF, fliI, LA_2593, flhA, flhB, fliR, fliQ, fliP, LA_2612, LA_2613, LA_2663, flgI, LA_2665, LA_2666, flgG-2, flgE, LA_2849, LA_2850, fliD, LA_4308, FlgK
Flagellar assembly: fliG, fliE, flgC, FlgB, flgG, fliG-2, fliN, fliM, fliS, fliH, fliG-3, fliF, fliI, LA_2593, flhA, flhB, fliR, fliQ, fliP, LA_2612, LA_2613, flgE, LA_2849, LA_2850, fliD, LA_4308, FlgK
Bacterial-type flagellum basal body, and Cell projection organization: fliG, fliE, flgC, FlgB, flgG, fliG-2, fliN, fliM, fliH, fliG-3, fliF, fliI, LA_2593, flhA, flhB, fliR, fliQ, fliP, LA_2612, LA_2613
Cytoskeletal motor activity, and Cell projection assembly: fliG, fliG-2, fliN, fliM, fliH, fliG-3, fliF, flhA, flhB, fliR, fliQ, fliP, LA_2612, LA_2613
Bacterial flagellum protein export, and Cell projection assembly: flhA, flhB, fliR, fliQ, fliP
Mixed, incl. Cyclic purine nucleotide metabolic process, and Uridylate kinase activity: LA_3291, uppS, frr, pyrH, tsf, LA_3300, LA_3301, acpS, LA_3303, dacA
Cytoskeletal motor activity: fliG-2, fliN, fliM, fliH, fliG-3, fliF
Mixed, incl. Uridylate kinase activity, and Cytoplasmic translation: LA_3291, uppS, frr, pyrH, tsf
Bacterial-type flagellum hook, and Bacterial flagellum biogenesis: fliS, flgE, LA_2849, LA_2850, fliD, LA_4308, FlgK
Bacterial-type flagellum basal body, distal rod, and Amidase activity: LA_2663, flgI, LA_2665, LA_2666, flgG-2
Motility protein A-like, and OmpA family: LA_0498, motA, motB, MotB, motA-2
Bacterial chemotaxis: LA_0049, LA_0676, LA_0678, LA_1214, cheW, cheA, cheB, LA_1253, cheW-2, cheR, cheB-2, LA_1948, cheR-2, LA_2151, LA_2246, cheA-2, LA_2426, cheW-3, cheD, cheB-3, LA_2469, LA_2574, LA_2813, LA_3506, LA_4243, LA_4249, cheD-2
Bacterial chemotaxis: LA_0049, LA_0676, LA_0678, LA_1214, cheW, cheA, cheB, cheW-2, cheR, cheB-2, cheR-2, LA_2246, cheA-2, LA_2426, cheW-3, cheD, cheB-3, LA_2574, LA_2813, LA_3506, cheD-2
Bacterial chemotaxis: LA_0049, LA_1214, cheW, cheA, cheB, cheW-2, cheR, cheB-2, cheR-2, cheA-2, LA_2426, cheW-3, cheD, cheB-3, LA_3506, cheD-2
